A KEGG organism pathway
Organism: Gorilla gorilla gorilla (western lowland gorilla) (Eukaryotes > Animals > Mammals > Primates)
Derived from the reference map by orthology, which does not show that the pathway is active here.

Reaction sequence 1:
(1) L-Ornithine <=> L-Glutamate 5-semialdehyde. L-Ornithine + 2-Oxoglutarate <=> L-Glutamate 5-semialdehyde + L-Glutamate (R00667, EC 2.6.1.13). Catalysed by ornithine--oxo-acid transaminase: OAT (101140073).
(2) L-Glutamate 5-semialdehyde <=> (S)-1-Pyrroline-5-carboxylate. L-Glutamate 5-semialdehyde <=> (S)-1-Pyrroline-5-carboxylate + H2O (R03314). Non-enzymatic.
(3) (S)-1-Pyrroline-5-carboxylate <=> L-Proline. L-Proline + NAD+ <=> (S)-1-Pyrroline-5-carboxylate + NADH + H+ (R01248, EC 1.5.1.2). Catalysed by pyrroline-5-carboxylate reductase: PYCR2 (101130817), PYCR3 (101153634). Alternatively: L-Proline + NADP+ <=> (S)-1-Pyrroline-5-carboxylate + NADPH + H+ (R01251, EC 1.5.1.2). Catalysed by pyrroline-5-carboxylate reductase: PYCR2, PYCR3.
(4) L-Proline => (S)-1-Pyrroline-5-carboxylate. L-Proline + Quinone <=> (S)-1-Pyrroline-5-carboxylate + Hydroquinone (R01253, EC 1.5.5.2). Catalysed by proline dehydrogenase: PRODH (101125347), 115931957.

Reaction sequence 2:
(1) L-Arginine <=> Guanidinoacetate. L-Arginine + Glycine <=> L-Ornithine + Guanidinoacetate (R00565, EC 2.1.4.1). Catalysed by glycine amidinotransferase: GATM (101144802).
(2) Guanidinoacetate => Creatine. S-Adenosyl-L-methionine + Guanidinoacetate <=> S-Adenosyl-L-homocysteine + Creatine (R01883, EC 2.1.1.2). Catalysed by guanidinoacetate N-methyltransferase: GAMT (101150449).
(3) Creatine => Phosphocreatine. ATP + Creatine <=> ADP + Phosphocreatine (R01881, EC 2.7.3.2). Catalysed by creatine kinase: CKM (101125452), CKMT2 (101126518), CKMT1B (101126967), CKB (101143694), 101152129.
(4) Phosphocreatine => Creatinine. Phosphocreatine <=> Creatinine + Orthophosphate (R07420). Non-enzymatic.

Reaction sequence 3:
(1) L-Glutamate => L-Glutamyl 5-phosphate. ATP + L-Glutamate <=> ADP + L-Glutamyl 5-phosphate (R00239, EC 2.7.2.11). Catalysed by delta-1-pyrroline-5-carboxylate synthetase: ALDH18A1 (101130918).
(2) L-Glutamyl 5-phosphate => L-Glutamate 5-semialdehyde. L-Glutamate 5-semialdehyde + Orthophosphate + NADP+ <=> L-Glutamyl 5-phosphate + NADPH + H+ (R03313, EC 1.2.1.41). Catalysed by delta-1-pyrroline-5-carboxylate synthetase: ALDH18A1.
(3) L-Glutamate 5-semialdehyde <=> (S)-1-Pyrroline-5-carboxylate. L-Glutamate 5-semialdehyde <=> (S)-1-Pyrroline-5-carboxylate + H2O (R03314). Non-enzymatic.
(4) (S)-1-Pyrroline-5-carboxylate <=> L-Proline. Reaction R01251 (PYCR2, PYCR3), as in step 3 of reaction sequence 1.

Reaction sequence 4:
(1) L-Arginine => L-Ornithine. L-Arginine + H2O <=> L-Ornithine + Urea (R00551, EC 3.5.3.1). Catalysed by arginase: ARG2 (101133624), ARG1 (101146743).
(2) L-Ornithine => Putrescine. L-Ornithine <=> Putrescine + CO2 (R00670, EC 4.1.1.17). Catalysed by ornithine decarboxylase: ODC1 (101128406).

Reaction sequence 5 (genes listed for only part of it):
(1) Putrescine => N-Acetylputrescine. Reaction R01156. No gene is listed for this step.
(2) N-Acetylputrescine => N4-Acetylaminobutanal. N-Acetylputrescine + H2O + Oxygen <=> N4-Acetylaminobutanal + Ammonia + Hydrogen peroxide (R04025, EC 1.4.3.4). Catalysed by monoamine oxidase: MAOA (101141308), MAOB (101141911).
(3) N4-Acetylaminobutanal => 4-Acetamidobutanoate. N4-Acetylaminobutanal + NAD+ + H2O <=> 4-Acetamidobutanoate + NADH + H+ (R05050, EC 1.2.1.3). Catalysed by aldehyde dehydrogenase (NAD+): ALDH3A2 (101130617), ALDH1B1 (101138620), ALDH2 (101150906), 115935842, 129524687; aldehyde dehydrogenase family 9 member A1: ALDH9A1 (101154127); aldehyde dehydrogenase family 7 member A1: ALDH7A1 (101148545), 101149382.
(4) 4-Acetamidobutanoate => 4-Aminobutanoate. Reaction R01987. No gene is listed for this step.

Reaction sequence 6:
(1) L-Arginine => Agmatine. L-Arginine <=> Agmatine + CO2 (R00566, EC 4.1.1.19). Catalysed by arginine decarboxylase: AZIN2 (101131512).
(2) Agmatine => Putrescine. Agmatine + H2O <=> Putrescine + Urea (R01157, EC 3.5.3.11). Catalysed by agmatinase: AGMAT (101130794).
(3) New starting compound: S-Adenosyl-L-methionine => S-Adenosylmethioninamine. S-Adenosyl-L-methionine + H+ <=> S-Adenosylmethioninamine + CO2 (R00178, EC 4.1.1.50). Catalysed by S-adenosylmethionine decarboxylase: AMD1 (101137000).
(4) S-Adenosylmethioninamine + Putrescine => Spermidine. S-Adenosylmethioninamine + Putrescine <=> 5'-Methylthioadenosine + Spermidine (R01920, EC 2.5.1.16). Catalysed by spermidine synthase: SRM (101127299), 101146844.

Further reactions:
* L-Glutamate 5-semialdehyde => L-Glutamate. L-Glutamate 5-semialdehyde + NADP+ + H2O <=> L-Glutamate + NADPH + H+ (R13148, EC 1.2.1.88). Catalysed by 1-pyrroline-5-carboxylate dehydrogenase: ALDH4A1 (101136541).
* L-Arginine => N(omega)-Hydroxyarginine. L-Arginine + Oxygen + NADPH + H+ <=> N(omega)-Hydroxyarginine + NADP+ + H2O (R00558, EC 1.14.13.39). Catalysed by nitric-oxide synthase, brain: NOS1 (101147071); nitric-oxide synthase, inducible: NOS2 (101134923); nitric-oxide synthase, endothelial: NOS3 (101128007).
* N(omega)-Hydroxyarginine => Nitric oxide. NADPH + 2 N(omega)-Hydroxyarginine + 2 Oxygen + H+ <=> NADP+ + 2 Nitric oxide + 2 L-Citrulline + 2 H2O (R00111, EC 1.14.13.39). Catalysed by nitric-oxide synthase, brain: NOS1; nitric-oxide synthase, inducible: NOS2; nitric-oxide synthase, endothelial: NOS3.
* 4-Guanidinobutanoate <=> 4-Aminobutanoate. 4-Guanidinobutanoate + H2O <=> 4-Aminobutanoate + Urea (R01990, EC 3.5.3.7). Catalysed by taurocyamine/4-guanidinobutanoate/3-guanidinopropanoate hydrolase: AGMAT.
* 4-Aminobutanoate => 4-Guanidinobutanoate. L-Arginine + 4-Aminobutanoate <=> L-Ornithine + 4-Guanidinobutanoate (R01989, EC 2.1.4.1). Catalysed by glycine amidinotransferase: GATM.
* 4-Aminobutanoate <=> Homocarnosine. ATP + L-Histidine + 4-Aminobutanoate <=> ADP + Orthophosphate + Homocarnosine (R01991, EC 6.3.2.11). Catalysed by carnosine synthase: CARNS1 (101133589).
* 4-Aminobutanoate => Homocarnosine. Homocarnosine + H2O <=> 4-Aminobutanoate + L-Histidine (R01992, EC 3.4.13.18, 3.4.13.20). Catalysed by beta-Ala-His dipeptidase: CNDP1 (101127378); cytosolic nonspecific dipeptidase: CNDP2 (101126755).
* Putrescine => 4-Aminobutyraldehyde. Putrescine + Oxygen + H2O <=> 4-Aminobutyraldehyde + Ammonia + Hydrogen peroxide (R01151, EC 1.4.3.22). Catalysed by diamine oxidase: AOC1 (101145709).
* 4-Aminobutyraldehyde => 4-Aminobutanoate. 4-Aminobutyraldehyde + NADP+ + H2O <=> 4-Aminobutanoate + NADPH + H+ (R01986, EC 1.2.1.3). Catalysed by aldehyde dehydrogenase (NAD+): ALDH3A2, ALDH1B1, ALDH2, 115935842, 129524687; aldehyde dehydrogenase family 9 member A1: ALDH9A1; aldehyde dehydrogenase family 7 member A1: ALDH7A1, 101149382.
* 4-Aminobutyraldehyde => 4-Aminobutanoate. 4-Aminobutyraldehyde + NAD+ + H2O <=> 4-Aminobutanoate + NADH + H+ (R02549, EC 1.2.1.3). Catalysed by aldehyde dehydrogenase (NAD+): ALDH3A2, ALDH1B1, ALDH2, 115935842, 129524687; aldehyde dehydrogenase family 9 member A1: ALDH9A1; aldehyde dehydrogenase family 7 member A1: ALDH7A1, 101149382.
* Putrescine => N-Acetylputrescine. Acetyl-CoA + Putrescine <=> CoA + N-Acetylputrescine (R01154, EC 2.3.1.57). Catalysed by diamine N-acetyltransferase: SAT1 (101139591), SAT2 (129528018).
* S-Adenosylmethioninamine + Spermidine => Spermine. S-Adenosylmethioninamine + Spermidine <=> 5'-Methylthioadenosine + Spermine (R02869, EC 2.5.1.22). Catalysed by spermine synthase: SMS (101136287).
* Spermine => Spermidine. Spermine + Oxygen + H2O <=> Spermidine + 3-Aminopropanal + Hydrogen peroxide (R09076, EC 1.5.3.16). Catalysed by spermine oxidase: SMOX (101133425).
* L-Glutamate 5-semialdehyde => L-Glutamate. L-Glutamate 5-semialdehyde + NAD+ + H2O <=> L-Glutamate + NADH + H+ (R00245, EC 1.2.1.88). Catalysed by 1-pyrroline-5-carboxylate dehydrogenase: ALDH4A1.
* (S)-1-Pyrroline-5-carboxylate => L-Glutamate. (S)-1-Pyrroline-5-carboxylate + NAD+ + 2 H2O <=> L-Glutamate + NADH + H+ (R00707, EC 1.2.1.88). Catalysed by 1-pyrroline-5-carboxylate dehydrogenase: ALDH4A1.
* L-Proline => Hydroxyproline. L-Proline + 2-Oxoglutarate + Oxygen <=> Hydroxyproline + Succinate + CO2 (R01252, EC 1.14.11.2). Catalysed by prolyl 4-hydroxylase: P4HA1 (101131612), P4HA2 (101133984), P4HA3 (101143792).
* Hydroxyproline => L-1-Pyrroline-3-hydroxy-5-carboxylate. Hydroxyproline + Quinone <=> L-1-Pyrroline-3-hydroxy-5-carboxylate + Hydroquinone (R03295, EC 1.5.5.3). Catalysed by hydroxyproline dehydrogenase: PRODH2 (101154315).
* L-1-Pyrroline-3-hydroxy-5-carboxylate => Hydroxyproline. Hydroxyproline + NAD+ <=> L-1-Pyrroline-3-hydroxy-5-carboxylate + NADH + H+ (R03291, EC 1.5.1.2). Catalysed by pyrroline-5-carboxylate reductase: PYCR2, PYCR3.
* L-1-Pyrroline-3-hydroxy-5-carboxylate => Hydroxyproline. Hydroxyproline + NADP+ <=> L-1-Pyrroline-3-hydroxy-5-carboxylate + NADPH + H+ (R03293, EC 1.5.1.2). Catalysed by pyrroline-5-carboxylate reductase: PYCR2, PYCR3.
* L-4-Hydroxyglutamate semialdehyde => L-erythro-4-Hydroxyglutamate. L-erythro-4-Hydroxyglutamate + NADH + H+ <=> L-4-Hydroxyglutamate semialdehyde + NAD+ + H2O (R05051, EC 1.2.1.88). Catalysed by 1-pyrroline-5-carboxylate dehydrogenase: ALDH4A1.
* L-erythro-4-Hydroxyglutamate => (4R)-4-Hydroxy-2-oxoglutarate. L-erythro-4-Hydroxyglutamate + 2-Oxoglutarate <=> (4R)-4-Hydroxy-2-oxoglutarate + L-Glutamate (R05052, EC 2.6.1.1). Catalysed by aspartate aminotransferase, cytoplasmic: GOT1 (101131156), GOT1L1 (101148329); aspartate aminotransferase, mitochondrial: GOT2 (101150932).
* (4R)-4-Hydroxy-2-oxoglutarate => Glyoxylate + Pyruvate. (4R)-4-Hydroxy-2-oxoglutarate <=> Pyruvate + Glyoxylate (R00471, EC 4.1.3.16). Catalysed by 4-hydroxy-2-oxoglutarate aldolase: HOGA1 (101154009).
* L-1-Pyrroline-3-hydroxy-5-carboxylate => L-erythro-4-Hydroxyglutamate. L-1-Pyrroline-3-hydroxy-5-carboxylate + NAD+ + 2 H2O <=> L-erythro-4-Hydroxyglutamate + NADH + H+ (R04444, EC 1.2.1.88). Catalysed by 1-pyrroline-5-carboxylate dehydrogenase: ALDH4A1.
* L-1-Pyrroline-3-hydroxy-5-carboxylate => L-erythro-4-Hydroxyglutamate. L-1-Pyrroline-3-hydroxy-5-carboxylate + NADP+ + 2 H2O <=> L-erythro-4-Hydroxyglutamate + NADPH + H+ (R04445, EC 1.2.1.88). Catalysed by 1-pyrroline-5-carboxylate dehydrogenase: ALDH4A1.
* D-Proline => 1-Pyrroline-2-carboxylate. D-Proline + Oxygen <=> 1-Pyrroline-2-carboxylate + Hydrogen peroxide (R02894, EC 1.4.3.3). Catalysed by D-amino-acid oxidase: DAO (101127462).
* Peptide => L-Proline. Peptide + H2O <=> L-Proline + Peptide (R00135, EC 3.4.11.5). Catalysed by cytosol aminopeptidase: LAP3 (101126256).
* trans-3-Hydroxy-L-proline => 1-Pyrroline-2-carboxylate. trans-3-Hydroxy-L-proline <=> 1-Pyrroline-2-carboxylate + H2O (R04374, EC 4.2.1.77). Catalysed by trans-L-3-hydroxyproline dehydratase: L3HYPDH (101151045).

Compounds on the reference map, across all species:
Peptide; S-Adenosyl-L-methionine; Pyruvate; L-Glutamate; Glyoxylate; L-Arginine; L-Ornithine; Urea; Putrescine; L-Proline; Agmatine; Sarcosine; p-Coumaroyl-CoA; Creatine; Spermidine; 4-Aminobutanoate; Feruloyl-CoA; 5-Aminopentanoate; N-Carbamoylputrescine; L-Aspartate 4-semialdehyde; Nitric oxide; 4-Aminobutyraldehyde; Guanidinoacetate; Spermine; D-Proline; Creatinine; Homocarnosine; 1,3-Diaminopropane; 4-Guanidinobutanoate; N-Carbamoylsarcosine; 5-Amino-2-oxopentanoic acid; S-Adenosylmethioninamine; Hydroxyproline; L-Glutamate 5-semialdehyde; N-Acetyl-L-glutamate 5-semialdehyde; Nopaline; Phosphocreatine; N-Methylhydantoin; 4-Guanidinobutanal; N-Acetylputrescine; 4-Acetamidobutanoate; 4-Guanidinobutanamide; Phosphoguanidinoacetate; L-Glutamyl 5-phosphate; N2-Succinyl-L-arginine; Norspermidine; N2-Succinyl-L-ornithine; 1-Pyrroline-2-carboxylate; 5-Guanidino-2-oxopentanoate; (S)-1-Pyrroline-5-carboxylate; Octopine; L-1-Pyrroline-3-hydroxy-5-carboxylate; trans-3-Hydroxy-L-proline; N-Succinyl-L-glutamate; N-Succinyl-L-glutamate 5-semialdehyde; N(omega)-Hydroxyarginine; N4-Acetylaminobutanal; L-4-Hydroxyglutamate semialdehyde; L-Arginine phosphate; (4R)-4-Hydroxy-2-oxoglutarate; L-erythro-4-Hydroxyglutamate; Feruloylputrescine; gamma-L-Glutamylputrescine; gamma-Glutamyl-gamma-aminobutyraldehyde; 4-(L-gamma-Glutamylamino)butanoate; Carboxyspermidine; Carboxynorspermidine; p-Coumaroylputrescine; cis-3-Hydroxy-L-proline; N1-(3-Aminopropyl)agmatine; N1-[(S)-3-amino-3-carboxypropyl]agmatine

The pathway described above: Arginine and proline metabolism - Gorilla gorilla gorilla (western lowland gorilla)
KEGG pathway ggo00330
Class: Metabolism > Amino acid metabolism

Modules complete in this genome:
* Polyamine biosynthesis, arginine => ornithine => putrescine (M00134)
* GABA biosynthesis, eukaryotes, putrescine => GABA (M00135)
* Creatine pathway (M00047)
* Proline biosynthesis, glutamate => proline (M00015)
* Proline degradation, proline => glutamate (M00970)
* Proline metabolism (M00972)

Related pathways:
* Citrate cycle (TCA cycle); Arginine biosynthesis; Alanine, aspartate and glutamate metabolism; Glycine, serine and threonine metabolism; Cysteine and methionine metabolism; Lysine degradation; beta-Alanine metabolism; D-Amino acid metabolism; Glutathione metabolism; Glyoxylate and dicarboxylate metabolism; Butanoate metabolism; Pantothenate and CoA biosynthesis
